A KEGG organism pathway
Organism: Nocardia mangyaensis (Prokaryotes > Bacteria > Actinomycetota > Nocardia)
Derived from the reference map by orthology, which does not show that the pathway is active here.

[Reactions]
  Urea => CO2. Urea + H2O <=> CO2 + 2 Ammonia (R00131, EC 3.5.1.5). Catalysed by urease subunit alpha: BOX37_11005; urease subunit beta: BOX37_11000; urease subunit gamma: BOX37_10995.
  Urea => Urea-1-carboxylate. ATP + Urea + HCO3- <=> ADP + Orthophosphate + Urea-1-carboxylate (R00774, EC 6.3.4.6). Catalysed by urea/guanidine carboxylase: BOX37_01445, BOX37_28780.
  Urea-1-carboxylate => CO2. Urea-1-carboxylate + H2O <=> 2 CO2 + 2 Ammonia (R00005, EC 3.5.1.54). Catalysed by allophanate hydrolase: BOX37_01440.
  Urea => HCO3-. Urea + 2 H2O <=> HCO3- + 2 Ammonia (R13420, EC 3.5.1.5). Catalysed by urease subunit alpha: BOX37_11005; urease subunit beta: BOX37_11000; urease subunit gamma: BOX37_10995.
  ATP + Guanidine + HCO3- <=> ADP + Orthophosphate + Carboxyguanidine (R13626, EC 6.3.4.26). Catalysed by urea/guanidine carboxylase: BOX37_01445, BOX37_28780.
  Carboxyguanidine + H2O <=> Urea-1-carboxylate + Ammonia (R13628, EC 3.5.1.140). Catalysed by carboxyguanidine deiminase: BOX37_28770; carboxyguanidine deiminase: BOX37_28775.

This pathway is Atrazine degradation - Nocardia mangyaensis.
KEGG pathway nsl00791
Class: Metabolism > Xenobiotics biodegradation and metabolism
